A KEGG organism pathway
Organism: Tessaracoccus defluvii (Prokaryotes > Bacteria > Actinomycetota > Tessaracoccus)
The steps and any description are KEGG's general ones. This genome's genes are matched to them by orthology.

[Reaction sequence 1]
Step 1: Propanoyl-CoA => (S)-Methylmalonyl-CoA. ATP + Propanoyl-CoA + HCO3- <=> ADP + Orthophosphate + (S)-Methylmalonyl-CoA (R01859, EC 6.4.1.3). Catalysed by propionyl-CoA/long-chain acyl-CoA carboxylase carboxyl transferase subunit: H9L22_08630.
Step 2: (S)-Methylmalonyl-CoA <=> (R)-Methylmalonyl-CoA. (R)-Methylmalonyl-CoA <=> (S)-Methylmalonyl-CoA (R02765, EC 5.1.99.1). Catalysed by methylmalonyl-CoA/ethylmalonyl-CoA epimerase: mce (H9L22_04665).
Step 3: (R)-Methylmalonyl-CoA <=> Succinyl-CoA (R00833, EC 5.4.99.2). Catalysed by methylmalonyl-CoA mutase: scpA (H9L22_16785), mutA (H9L22_16790).

[Further reactions]
* 3-Oxopropanoate => Acetyl-CoA. 3-Oxopropanoate + CoA + NAD+ <=> Acetyl-CoA + CO2 + NADH + H+ (R00705, EC 1.2.1.18, 1.2.1.27). Catalysed by malonate-semialdehyde dehydrogenase (acetylating) / methylmalonate-semialdehyde dehydrogenase: H9L22_15075.
* 3-Oxopropanoate => Acetyl-CoA. 3-Oxopropanoate + CoA + NADP+ <=> Acetyl-CoA + CO2 + NADPH + H+ (R00706, EC 1.2.1.18). Catalysed by malonate-semialdehyde dehydrogenase (acetylating) / methylmalonate-semialdehyde dehydrogenase: H9L22_15075.
* (Z)-But-2-ene-1,2,3-tricarboxylate <=> (2S,3R)-3-Hydroxybutane-1,2,3-tricarboxylate. (2S,3R)-3-Hydroxybutane-1,2,3-tricarboxylate <=> (Z)-But-2-ene-1,2,3-tricarboxylate + H2O (R04425, EC 4.2.1.99). Catalysed by aconitate hydratase A / 2-methylisocitrate dehydratase: acnA (H9L22_05825).
* Propanoyl phosphate <=> Propanoyl-CoA. Propanoyl-CoA + Orthophosphate <=> Propanoyl phosphate + CoA (R00921, EC 2.3.1.8). Catalysed by phosphate acetyltransferase: pta (H9L22_13215).
* 2-Oxobutanoate <=> Propanoyl-CoA. 2-Oxobutanoate + CoA <=> Propanoyl-CoA + Formate (R06987, EC 2.3.1.54). Catalysed by formate C-acetyltransferase: pflB (H9L22_01800).
* Thiamin diphosphate + 2-Oxobutanoate => 2-(alpha-Hydroxypropyl)thiamine diphosphate. 2-Oxobutanoate + Thiamin diphosphate <=> 2-(alpha-Hydroxypropyl)thiamine diphosphate + CO2 (R10996, EC 1.2.4.4). Catalysed by 2-oxoisovalerate dehydrogenase E1 component subunit alpha: pdhA (H9L22_12975); 2-oxoisovalerate dehydrogenase E1 component subunit beta: H9L22_12970; 2-oxoisovalerate dehydrogenase E1 component: H9L22_11700.
* 2-(alpha-Hydroxypropyl)thiamine diphosphate + Enzyme N6-(lipoyl)lysine <=> Enzyme N6-(S-propyldihydrolipoyl)lysine + Thiamin diphosphate (R10997, EC 1.2.4.4). Catalysed by 2-oxoisovalerate dehydrogenase E1 component subunit alpha: pdhA; 2-oxoisovalerate dehydrogenase E1 component subunit beta: H9L22_12970; 2-oxoisovalerate dehydrogenase E1 component: H9L22_11700.
* Enzyme N6-(S-propyldihydrolipoyl)lysine => Enzyme N6-(dihydrolipoyl)lysine + Propanoyl-CoA. Propanoyl-CoA + Enzyme N6-(dihydrolipoyl)lysine <=> CoA + Enzyme N6-(S-propyldihydrolipoyl)lysine (R10998, EC 2.3.1.168). Catalysed by 2-oxoisovalerate dehydrogenase E2 component (dihydrolipoyl transacylase): H9L22_12965.
* Enzyme N6-(dihydrolipoyl)lysine => Enzyme N6-(lipoyl)lysine. Enzyme N6-(dihydrolipoyl)lysine + NAD+ <=> Enzyme N6-(lipoyl)lysine + NADH + H+ (R07618, EC 1.8.1.4). Catalysed by dihydrolipoyl dehydrogenase: H9L22_02405, lpdA (H9L22_05545), lpdA (H9L22_11705).
* Propanoate <=> Propanoyl phosphate. ATP + Propanoate <=> ADP + Propanoyl phosphate (R01353, EC 2.7.2.1). Catalysed by acetate kinase: H9L22_13220.
* Propenoyl-CoA => Propanoyl-CoA. Propanoyl-CoA + NADP+ <=> Propenoyl-CoA + NADPH + H+ (R00919, EC 1.3.1.-). Catalysed by acrylyl-CoA reductase (NADPH): H9L22_02265.
* Malonyl-CoA <=> Acetyl-CoA. Malonyl-CoA + Pyruvate <=> Acetyl-CoA + Oxaloacetate (R00353, EC 2.1.3.1). Catalysed by methylmalonyl-CoA carboxyltransferase 5S subunit: H9L22_11650; methylmalonyl-CoA carboxyltransferase 12S subunit: H9L22_11645.
* (S)-Methylmalonyl-CoA <=> Propanoyl-CoA. (S)-Methylmalonyl-CoA + Pyruvate <=> Propanoyl-CoA + Oxaloacetate (R00930, EC 2.1.3.1). Catalysed by methylmalonyl-CoA carboxyltransferase 5S subunit: H9L22_11650.
* (S)-Methylmalonate semialdehyde => Propanoyl-CoA. (S)-Methylmalonate semialdehyde + CoA + NAD+ <=> Propanoyl-CoA + CO2 + NADH + H+ (R00935, EC 1.2.1.27). Catalysed by malonate-semialdehyde dehydrogenase (acetylating) / methylmalonate-semialdehyde dehydrogenase: H9L22_15075.
* Succinate <=> Succinyl-CoA. ATP + Succinate + CoA <=> ADP + Orthophosphate + Succinyl-CoA (R00405, EC 6.2.1.5). Catalysed by succinyl-CoA synthetase alpha subunit: sucD (H9L22_08875); succinyl-CoA synthetase beta subunit: sucC (H9L22_08880).
* Glycerone phosphate => Methylglyoxal. Glycerone phosphate <=> Methylglyoxal + Orthophosphate (R01016, EC 4.2.3.3). Catalysed by methylglyoxal synthase: H9L22_15125.

The pathway described above: Propanoate metabolism - Tessaracoccus defluvii
KEGG pathway tdf00640
Class: Metabolism > Carbohydrate metabolism
